One subsystem of AGORA2 Aneurinibacillus aneurinilyticus ATCC 12856, a genome-scale metabolic model of Aneurinibacillus aneurinilyticus ATCC 12856, version 2.01: 10 reactions and 17 genes.

1. Carbamoyl-Phosphate Synthase (Glutamine-Hydrolysing), EC 6.3.5.5
   2 ATP + L-glutamine + H2O + Bicarbonate -> 2 ADP + Carbamoyl phosphate + L-glutamate + 2 H+ + phosphate  (cytosol)
   Genes: g.216026.CDS.4586

2. aspartate carbamoyltransferase, EC 2.1.3.2
   L-aspartate + Carbamoyl phosphate -> N-Carbamoyl-L-aspartate + H+ + phosphate  (cytosol)
   Genes: g.216026.CDS.5513

3. Dihydroorotase, EC 3.5.2.3
   (S)-dihydroorotate + H2O <-> N-Carbamoyl-L-aspartate + H+  (cytosol)
   Genes: g.216026.CDS.4012 or g.216026.CDS.3230

4. CTP Synthase (Glutamine), EC 6.3.4.2
   ATP + L-glutamine + H2O + UTP -> ADP + CTP + L-glutamate + 2 H+ + phosphate  (cytosol)
   Genes: g.216026.CDS.4586 or g.216026.CDS.5241

5. dihydoorotic acid dehydrogenase (quinone8), EC 1.3.5.2
   (S)-dihydroorotate + Ubiquinone-8 -> Orotate + Ubiquinol-8  (cytosol)
   Genes: g.216026.CDS.4505 and g.216026.CDS.4144

6. Orotidine-5-phosphate pyrophosphate phosphoribosyltransferase, EC 2.4.2.10
   Orotate + 5-Phospho-alpha-D-ribose 1-diphosphate -> Orotidine 5-phosphate + Diphosphate  (cytosol)
   Genes: g.216026.CDS.4732 or g.216026.CDS.2294

7. Orotidine-5-Phosphate Decarboxylase, EC 4.1.1.23
   H+ + Orotidine 5-phosphate -> CO2 + UMP  (cytosol)
   Genes: g.216026.CDS.4351

8. dihydroorotic acid (menaquinone-8), EC 1.3.5.2
   (S)-dihydroorotate + Menaquinone 8 -> Menaquinol 8 + Orotate  (cytosol)
   Genes: g.216026.CDS.4144 and g.216026.CDS.4505

9. thymidine kinase GTPThymidine, EC 2.7.1.21
   GTP + Thymidine -> dTMP + GDP + H+  (cytosol)

10. yUMP synthetase, EC 4.2.1.70
   alpha-D-Ribose 5-phosphate + uracil <-> H2O + Pseudouridine 5-phosphate  (cytosol)
   Genes: (g.216026.CDS.4731 and g.216026.CDS.2860) or ((g.216026.CDS.3352 or g.216026.CDS.4370 or g.216026.CDS.1100) and unknown genes and g.216026.CDS.3374 and g.216026.CDS.1655 and unknown gene)

Subsystem: Pyrimidine synthesis